# BPC6 targets (part 1 of 2)

Organism: Arabidopsis thaliana
Source: PlantRegMap

Targets with a motif in open or footprinted chromatin (3097):
3xHMG-box1, 5PTase12, AAE14, AAE16, AAO2, AAP1, AAPT2, ABCB15, ABCB19, ABCB26, ABCB4, ABCB7, ABCC8, ABCD1, ABCG11, ABCG12, ABCG14, ABCG28, ABCG32, ABCG34, ABCG5, ABCI1, ABCI14, ABCI21, ABF3,
ABI1, ABI2, ABI5, ABO3, ABP1, ABR1, ACA1, ACA11, ACC1, ACHT1, ACO3, ACP1, ACR10, ACR12, ACR3, ACR7, ACR8, ACS7, ADC1, ADCL, ADF8, ADR1-L1, AFB2, AFB4, AFP1,
AFP2, AG, AGC2-1, AGD2, AGF2, AGG3, AGL16, AGL19, AGL20, AGL31, AGL65, AGO10, AGO5, AGO7, AGP1, AGP17, AGP7, AHBP-1B, AHG1, AHL20, AHL22, AIB, AKINBETA1, AL1, AL2,
ALA1, AlaAT1, ALC, ALDH11A3, ALDH2C4, ALG12, ALMT9, ALN, ALP, ALPHA-VPE, ALY1, ALY2, AME3, AMSH2, AMT1;1, AMT1;3, AMT1;5, AMY3, AN3, APG1, APT3, ARAC9, AREB3, ARF1, ARF10,
ARF17, ARF18, ARF2, ARF4, ARF6, ARF8, ARF9, ARFA1D, ARFA1F, ARGOS, ARI1, ARI13, ARL, ARL1, ARLA1A, ARLA1C, ARR6, ARR7, ARV1, AS1, ASB1, ASG1, ASP1, ASPG1, AT-HSFB2B,
AT1G01150, AT1G01225, AT1G01300, AT1G01320, AT1G01350, AT1G01355, AT1G01471, AT1G01490, AT1G01730, AT1G01800, AT1G01830, AT1G01840, AT1G02290, AT1G02300, AT1G02305, AT1G02470, AT1G03240, AT1G03270, AT1G03350, AT1G03520, AT1G03740, AT1G03960, AT1G03990, AT1G04000, AT1G04150,
AT1G04210, AT1G04290, AT1G04300, AT1G04350, AT1G04360, AT1G04680, AT1G04770, AT1G04778, AT1G04830, AT1G04900, AT1G05220, AT1G05320, AT1G05370, AT1G05615, AT1G05670, AT1G05710, AT1G05805, AT1G05860, AT1G05870, AT1G05950, AT1G05960, AT1G06149, AT1G06210, AT1G06240, AT1G06550,
AT1G06560, AT1G06760, AT1G06890, AT1G07119, AT1G07128, AT1G07210, AT1G07470, AT1G07590, AT1G07650, AT1G08005, AT1G08180, AT1G08280, AT1G08340, AT1G08760, AT1G08910, AT1G08940, AT1G09250, AT1G09330, AT1G09460, AT1G09730, AT1G09740, AT1G10340, AT1G10590, AT1G10650, AT1G10690,
AT1G10730, AT1G10820, AT1G11120, AT1G11170, AT1G11362, AT1G11480, AT1G11572, AT1G11940, AT1G12020, AT1G12120, AT1G12300, AT1G12380, AT1G12500, AT1G12990, AT1G13240, AT1G13350, AT1G13360, AT1G13380, AT1G13448, AT1G13970, AT1G14340, AT1G14460, AT1G14570, AT1G14580, AT1G14640,
AT1G14680, AT1G14710, AT1G14780, AT1G15030, AT1G15090, AT1G15175, AT1G15180, AT1G15290, AT1G15400, AT1G15420, AT1G15430, AT1G15850, AT1G16260, AT1G16630, AT1G16740, AT1G16750, AT1G17230, AT1G17345, AT1G17360, AT1G17620, AT1G17665, AT1G17780, AT1G17830, AT1G17970, AT1G18530,
AT1G18560, AT1G18745, AT1G18990, AT1G19000, AT1G19200, AT1G19310, AT1G19330, AT1G19490, AT1G19660, AT1G19740, AT1G19880, AT1G20100, AT1G20120, AT1G20180, AT1G20210, AT1G20225, AT1G20230, AT1G20670, AT1G20691, AT1G20770, AT1G20880, AT1G21010, AT1G21090, AT1G21480, AT1G21738,
AT1G21740, AT1G21830, AT1G21920, AT1G22160, AT1G22330, AT1G22430, AT1G22490, AT1G22540, AT1G22630, AT1G22680, AT1G22800, AT1G23220, AT1G23390, AT1G23890, AT1G24010, AT1G24267, AT1G24300, AT1G24480, AT1G25400, AT1G25570, AT1G26330, AT1G26540, AT1G26550, AT1G26620, AT1G26640,
AT1G26650, AT1G26730, AT1G26920, AT1G27030, AT1G27040, AT1G27435, AT1G27470, AT1G27480, AT1G27750, AT1G28080, AT1G28190, AT1G28240, AT1G28280, AT1G28281, AT1G28390, AT1G28400, AT1G29070, AT1G29160, AT1G29250, AT1G29290, AT1G29530, AT1G29640, AT1G29950, AT1G29951, AT1G29952,
AT1G30190, AT1G31040, AT1G31240, AT1G31410, AT1G31550, AT1G31730, AT1G31850, AT1G31950, AT1G32090, AT1G32360, AT1G32610, AT1G32620, AT1G32630, AT1G32700, AT1G32740, AT1G32920, AT1G33270, AT1G33610, AT1G34320, AT1G34470, AT1G34630, AT1G35510, AT1G35516, AT1G35560, AT1G35780,
AT1G35830, AT1G36060, AT1G44608, AT1G44760, AT1G44790, AT1G44810, AT1G45207, AT1G45688, AT1G46554, AT1G48090, AT1G48100, AT1G48120, AT1G48315, AT1G48330, AT1G48598, AT1G48860, AT1G48960, AT1G49032, AT1G49560, AT1G49580, AT1G49590, AT1G49610, AT1G50270, AT1G50510, AT1G50620,
AT1G50660, AT1G50910, AT1G50920, AT1G51200, AT1G51400, AT1G51560, AT1G51570, AT1G51580, AT1G51980, AT1G52170, AT1G52190, AT1G52270, AT1G52310, AT1G52347, AT1G52565, AT1G52620, AT1G52670, AT1G52700, AT1G53050, AT1G53250, AT1G53340, AT1G53380, AT1G53440, AT1G53690, AT1G54110,
AT1G54120, AT1G54217, AT1G54355, AT1G54730, AT1G54740, AT1G55265, AT1G55270, AT1G55360, AT1G55365, AT1G55430, AT1G55590, AT1G55680, AT1G55760, AT1G55820, AT1G55830, AT1G56080, AT1G56085, AT1G56180, AT1G56190, AT1G56210, AT1G56290, AT1G56520, AT1G56530, AT1G57770, AT1G58110,
AT1G59740, AT1G60010, AT1G60070, AT1G60670, AT1G60690, AT1G61170, AT1G61350, AT1G61740, AT1G61750, AT1G61900, AT1G62520, AT1G62870, AT1G62970, AT1G63130, AT1G63170, AT1G63410, AT1G63430, AT1G63730, AT1G63820, AT1G64190, AT1G64330, AT1G64355, AT1G64610, AT1G64628, AT1G65070,
AT1G65150, AT1G65160, AT1G66080, AT1G66360, AT1G66810, AT1G66920, AT1G66940, AT1G67000, AT1G67050, AT1G67060, AT1G67340, AT1G67420, AT1G67480, AT1G67510, AT1G67530, AT1G68185, AT1G68220, AT1G68440, AT1G68470, AT1G68500, AT1G68552, AT1G68580, AT1G68710, AT1G68770, AT1G68920,
AT1G69060, AT1G69360, AT1G69480, AT1G69570, AT1G69580, AT1G69760, AT1G69910, AT1G70280, AT1G70420, AT1G70600, AT1G70640, AT1G70750, AT1G70770, AT1G70985, AT1G71460, AT1G71470, AT1G71970, AT1G71980, AT1G72160, AT1G72175, AT1G72180, AT1G72430, AT1G72500, AT1G72570, AT1G72660,
AT1G72700, AT1G73380, AT1G73400, AT1G73655, AT1G73760, AT1G73860, AT1G73940, AT1G73980, AT1G74320, AT1G74470, AT1G74790, AT1G74800, AT1G74870, AT1G74940, AT1G75060, AT1G75335, AT1G75400, AT1G75580, AT1G75730, AT1G76020, AT1G76110, AT1G76120, AT1G76350, AT1G76380, AT1G76460,
AT1G76600, AT1G76810, AT1G76880, AT1G76970, AT1G77060, AT1G77200, AT1G77250, AT1G77400, AT1G77460, AT1G77660, AT1G77770, AT1G77810, AT1G77855, AT1G78020, AT1G78250, AT1G78260, AT1G78420, AT1G78730, AT1G78880, AT1G78882, AT1G78890, AT1G78895, AT1G79100, AT1G79160, AT1G79390,
AT1G79420, AT1G79720, AT1G79870, AT1G79890, AT1G79910, AT1G80530, AT1G80640, AT1G80870, AT1G80880, AT1G80890, AT2G01130, AT2G01440, AT2G01480, AT2G01630, AT2G01810, AT2G01900, AT2G02060, AT2G02400, AT2G02410, AT2G02750, AT2G02780, AT2G02880, AT2G03290, AT2G03410, AT2G04378,
AT2G04390, AT2G04420, AT2G05120, AT2G05220, AT2G05518, AT2G05760, AT2G05920, AT2G09795, AT2G12461, AT2G14080, AT2G14115, AT2G15580, AT2G15830, AT2G15950, AT2G15960, AT2G16250, AT2G16930, AT2G16980, AT2G17060, AT2G17160, AT2G17350, AT2G17360, AT2G17530, AT2G17695, AT2G17975,
AT2G18090, AT2G18110, AT2G18193, AT2G18630, AT2G18750, AT2G18876, AT2G19080, AT2G19090, AT2G19120, AT2G19130, AT2G19160, AT2G19270, AT2G19280, AT2G19650, AT2G19790, AT2G20050, AT2G20360, AT2G20635, AT2G20920, AT2G21120, AT2G21185, AT2G21188, AT2G21250, AT2G21290, AT2G21300,
AT2G21560, AT2G22482, AT2G23985, AT2G24040, AT2G24240, AT2G24545, AT2G24600, AT2G24800, AT2G24945, AT2G24960, AT2G25260, AT2G25370, AT2G25800, AT2G27090, AT2G27228, AT2G27285, AT2G27410, AT2G27750, AT2G27770, AT2G28140, AT2G28150, AT2G28310, AT2G28360, AT2G28625, AT2G28660,
AT2G28690, AT2G28790, AT2G29180, AT2G29510, AT2G29670, AT2G29910, AT2G29995, AT2G30060, AT2G30460, AT2G30984, AT2G31010, AT2G31018, AT2G31090, AT2G31141, AT2G31800, AT2G31945, AT2G31981, AT2G32070, AT2G32240, AT2G32280, AT2G32430, AT2G32560, AT2G32710, AT2G32905, AT2G33320,
AT2G33360, AT2G33410, AT2G34170, AT2G34224, AT2G34230, AT2G34250, AT2G34580, AT2G34930, AT2G35200, AT2G35640, AT2G35736, AT2G35738, AT2G35880, AT2G36130, AT2G36200, AT2G36220, AT2G36290, AT2G36320, AT2G36670, AT2G37035, AT2G37130, AT2G37530, AT2G37540, AT2G37810, AT2G37820,
AT2G37890, AT2G37950, AT2G38025, AT2G38090, AT2G38250, AT2G38330, AT2G38410, AT2G38640, AT2G38646, AT2G38660, AT2G39130, AT2G39260, AT2G39270, AT2G39280, AT2G39400, AT2G39445, AT2G39710, AT2G39805, AT2G39865, AT2G39870, AT2G40010, AT2G40020, AT2G40200, AT2G40260, AT2G40570,
AT2G40620, AT2G40765, AT2G40820, AT2G41150, AT2G41200, AT2G41225, AT2G41342, AT2G41410, AT2G41550, AT2G41820, AT2G41960, AT2G42030, AT2G42040, AT2G42110, AT2G42230, AT2G42240, AT2G42388, AT2G42485, AT2G42510, AT2G43018, AT2G43140, AT2G43160, AT2G43180, AT2G43200, AT2G43340,
AT2G43390, AT2G43640, AT2G43760, AT2G43780, AT2G43800, AT2G44060, AT2G44090, AT2G44430, AT2G44500, AT2G44578, AT2G44630, AT2G44640, AT2G44730, AT2G44735, AT2G44760, AT2G45161, AT2G45245, AT2G45250, AT2G45290, AT2G45520, AT2G45530, AT2G45540, AT2G45620, AT2G45670, AT2G45695,
AT2G45810, AT2G46040, AT2G46140, AT2G46150, AT2G46160, AT2G46455, AT2G46460, AT2G46535, AT2G46540, AT2G46620, AT2G47500, AT2G47560, AT2G47670, AT2G47850, AT2G48030, AT3G01010, AT3G01015, AT3G01030, AT3G01175, AT3G01310, AT3G01340, AT3G01345, AT3G01472, AT3G01580, AT3G01590,
AT3G01850, AT3G01860, AT3G02120, AT3G02190, AT3G02200, AT3G02290, AT3G02300, AT3G02555, AT3G02560, AT3G02750, AT3G02890, AT3G02910, AT3G03060, AT3G03130, AT3G03140, AT3G03160, AT3G03270, AT3G03440, AT3G03550, AT3G03680, AT3G03790, AT3G03880, AT3G04010, AT3G04560, AT3G04590,
AT3G04855, AT3G04860, AT3G05110, AT3G05160, AT3G05165, AT3G05220, AT3G05345, AT3G05510, AT3G05700, AT3G05830, AT3G05900, AT3G05935, AT3G05936, AT3G05937, AT3G05980, AT3G06070, AT3G06150, AT3G06435, AT3G06520, AT3G06590, AT3G06750, AT3G06950, AT3G07000, AT3G07080, AT3G07090,
AT3G07400, AT3G07510, AT3G07565, AT3G07570, AT3G07590, AT3G07760, AT3G07810, AT3G07870, AT3G08505, AT3G08600, AT3G08636, AT3G08640, AT3G08890, AT3G08930, AT3G09000, AT3G09032, AT3G09035, AT3G09100, AT3G09470, AT3G09630, AT3G09720, AT3G09730, AT3G09760, AT3G09800, AT3G09850,
AT3G09860, AT3G09970, AT3G09975, AT3G09980, AT3G10040, AT3G10195, AT3G10200, AT3G10630, AT3G10770, AT3G11280, AT3G11285, AT3G11390, AT3G11450, AT3G11490, AT3G11500, AT3G11580, AT3G11600, AT3G11690, AT3G11760, AT3G11830, AT3G12130, AT3G12320, AT3G12620, AT3G12760, AT3G12860,
AT3G12870, AT3G12880, AT3G13030, AT3G13223, AT3G13275, AT3G13277, AT3G13310, AT3G13437, AT3G13910, AT3G14100, AT3G14172, AT3G14840, AT3G15010, AT3G15040, AT3G15160, AT3G15260, AT3G15300, AT3G15380, AT3G15460, AT3G15470, AT3G15480, AT3G15890, AT3G15920, AT3G15930, AT3G16220,
AT3G16370, AT3G16700, AT3G16780, AT3G16800, AT3G17090, AT3G17100, AT3G17350, AT3G17640, AT3G17680, AT3G18050, AT3G18250, AT3G18291, AT3G18295, AT3G18350, AT3G18620, AT3G18790, AT3G18950, AT3G19100, AT3G19120, AT3G19300, AT3G19500, AT3G19508, AT3G19540, AT3G19595, AT3G20015,
AT3G20260, AT3G20270, AT3G20350, AT3G21290, AT3G21465, AT3G21530, AT3G21690, AT3G22104, AT3G22440, AT3G22845, AT3G22968, AT3G22970, AT3G23090, AT3G23180, AT3G23300, AT3G23470, AT3G23480, AT3G23600, AT3G23690, AT3G23740, AT3G24180, AT3G24450, AT3G24480, AT3G24518, AT3G24570,
AT3G24670, AT3G24840, AT3G25099, AT3G25727, AT3G25870, AT3G25930, AT3G26000, AT3G26360, AT3G26370, AT3G26430, AT3G26580, AT3G26890, AT3G26910, AT3G26930, AT3G27090, AT3G27240, AT3G27640, AT3G27700, AT3G27884, AT3G27990, AT3G28040, AT3G28140, AT3G28200, AT3G28690, AT3G29130,
AT3G29180, AT3G29230, AT3G29240, AT3G29280, AT3G30380, AT3G32920, AT3G32930, AT3G42630, AT3G44050, AT3G44450, AT3G44610, AT3G44740, AT3G44940, AT3G45410, AT3G45620, AT3G45820, AT3G45830, AT3G46430, AT3G46680, AT3G47200, AT3G47580, AT3G47680, AT3G47890, AT3G47940, AT3G48070,
AT3G48140, AT3G48185, AT3G48275, AT3G48760, AT3G48880, AT3G48970, AT3G48980, AT3G49060, AT3G49210, AT3G49350, AT3G49770, AT3G49790, AT3G49930, AT3G50120, AT3G50340, AT3G50560, AT3G50650, AT3G50780, AT3G50800, AT3G50850, AT3G51320, AT3G51325, AT3G51390, AT3G51510, AT3G51540,
AT3G51670, AT3G51720, AT3G51950, AT3G52060, AT3G52070, AT3G52110, AT3G52240, AT3G52250, AT3G52320, AT3G52330, AT3G52360, AT3G52470, AT3G52490, AT3G52860, AT3G52920, AT3G53370, AT3G53380, AT3G53580, AT3G53960, AT3G54680, AT3G54740, AT3G54790, AT3G54910, AT3G55020, AT3G55240,
AT3G55390, AT3G55470, AT3G55485, AT3G55780, AT3G55930, AT3G55960, AT3G56085, AT3G56480, AT3G56590, AT3G56760, AT3G56820, AT3G56880, AT3G56920, AT3G57060, AT3G57062, AT3G57120, AT3G57157, AT3G57280, AT3G57380, AT3G57440, AT3G57450, AT3G57460, AT3G57480, AT3G57500, AT3G57630,
AT3G57700, AT3G57890, AT3G57930, AT3G57940, AT3G58050, AT3G58080, AT3G58640, AT3G58820, AT3G59020, AT3G59052, AT3G59620, AT3G59680, AT3G59800, AT3G59910, AT3G60070, AT3G60200, AT3G60380, AT3G60450, AT3G60520, AT3G60850, AT3G60910, AT3G61090, AT3G61100, AT3G61105, AT3G61170,
AT3G61310, AT3G61560, AT3G61670, AT3G61678, AT3G61680, AT3G61790, AT3G61829, AT3G61898, AT3G62050, AT3G62120, AT3G62220, AT3G62260, AT3G62285, AT3G62570, AT3G62630, AT3G62650, AT3G62860, AT3G63095, AT3G63210, AT3G63445, AT4G00040, AT4G00200, AT4G00520, AT4G00755, AT4G00940,
AT4G01000, AT4G01020, AT4G01210, AT4G01335, AT4G01610, AT4G01730, AT4G01735, AT4G01740, AT4G01760, AT4G01910, AT4G01915, AT4G02100, AT4G02480, AT4G02540, AT4G02580, AT4G02620, AT4G02630, AT4G02715, AT4G02860, AT4G02920, AT4G03100, AT4G03140, AT4G04670, AT4G05040, AT4G05310,
AT4G08360, AT4G09160, AT4G09490, AT4G09520, AT4G09630, AT4G09649, AT4G10330, AT4G10470, AT4G11350, AT4G11355, AT4G11380, AT4G11450, AT4G11550, AT4G11680, AT4G11970, AT4G12590, AT4G12600, AT4G12640, AT4G12710, AT4G13040, AT4G13200, AT4G13500, AT4G13800, AT4G13990, AT4G14120,
AT4G14145, AT4G14200, AT4G14320, AT4G14330, AT4G14350, AT4G14360, AT4G14720, AT4G14740, AT4G14990, AT4G15080, AT4G15430, AT4G15620, AT4G15790, AT4G16430, AT4G16610, AT4G16670, AT4G16750, AT4G16790, AT4G16960, AT4G16970, AT4G16980, AT4G17000, AT4G17010, AT4G17070, AT4G17098,
AT4G17270, AT4G17310, AT4G17520, AT4G17540, AT4G17560, AT4G17650, AT4G17670, AT4G17760, AT4G17900, AT4G18220, AT4G18340, AT4G18520, AT4G18530, AT4G18670, AT4G18900, AT4G19160, AT4G19390, AT4G19450, AT4G19510, AT4G20300, AT4G20320, AT4G20830, AT4G20880, AT4G21192, AT4G21450,
AT4G21740, AT4G21865, AT4G21970, AT4G22320, AT4G22350, AT4G22360, AT4G22530, AT4G22560, AT4G22592, AT4G22620, AT4G22730, AT4G22840, AT4G22850, AT4G22980, AT4G23390, AT4G23460, AT4G23670, AT4G23860, AT4G23885, AT4G24060, AT4G24480, AT4G24610, AT4G24760, AT4G24790, AT4G24805,
AT4G24920, AT4G24970, AT4G25320, AT4G25400, AT4G25670, AT4G25672, AT4G25690, AT4G25692, AT4G25780, AT4G25835, AT4G25940, AT4G26288, AT4G26488, AT4G26580, AT4G26582, AT4G26770, AT4G26790, AT4G26870, AT4G27610, AT4G27654, AT4G27875, AT4G27880, AT4G27980, AT4G28080, AT4G28085,
AT4G28200, AT4G28770, AT4G28830, AT4G29000, AT4G29050, AT4G29100, AT4G29360, AT4G29780, AT4G29930, AT4G30020, AT4G30090, AT4G30097, AT4G30400, AT4G30490, AT4G30620, AT4G30630, AT4G30680, AT4G30690, AT4G30820, AT4G30970, AT4G30975, AT4G31280, AT4G31290, AT4G31330, AT4G31340

Transcription factor gene: AT5G42520
